EMBL GEMs Helcococcus sueciensis DSM 17243: Glycolysis / Gluconeogenesis
Organism: Helcococcus sueciensis DSM 17243
20 reactions and 21 genes.
The model file names no subsystems; reactions are grouped by the subsystem or pathway that their identifiers have in BiGG, VMH, KEGG or MetaCyc, so a group may be only a fragment of its pathway.

reaction | equation | compartment | EC | gene rule | PMID
Alcohol dehydrogenase (ethanol, NADP) | Ethanol + Nicotinamide adenine dinucleotide phosphate <-> Acetaldehyde + H+ + Nicotinamide adenine dinucleotide phosphate - reduced | cytosol | 1.1.1.1, 1.1.1.184, 1.1.1.2 | - | -
Enolase | D-Glycerate 2-phosphate <-> H2O + Phosphoenolpyruvate | cytosol | 4.2.1.11 | - | -
Pyruvate kinase | ADP + H+ + Phosphoenolpyruvate -> ATP + Pyruvate | cytosol | 2.7.1.40 | WP_027348279.1 | -
L-lactate dehydrogenase | L-Lactate + Nicotinamide adenine dinucleotide <-> H+ + Nicotinamide adenine dinucleotide - reduced + Pyruvate | cytosol | 1.1.1.27 | WP_027347391.1 | -
Glucose 6 phosphate isomerase | Beta D glucose 6 phosphate <-> D-Fructose 6-phosphate | cytosol | 5.3.1.9 | - | -
Phosphofructokinase | ATP + D-Fructose 6-phosphate -> ADP + D-Fructose 1,6-bisphosphate + H+ | cytosol | 2.7.1.11 | WP_027347511.1 or WP_027348278.1 | -
Fructose-bisphosphate aldolase | D-Fructose 1,6-bisphosphate <-> Dihydroxyacetone phosphate + Glyceraldehyde 3-phosphate | cytosol | 4.1.2.13 | WP_027348060.1 | -
Triose-phosphate isomerase | Dihydroxyacetone phosphate <-> Glyceraldehyde 3-phosphate | cytosol | 5.3.1.1 | WP_027348150.1 or WP_027348151.1 | -
Glyceraldehyde-3-phosphate dehydrogenase | Glyceraldehyde 3-phosphate + Nicotinamide adenine dinucleotide + Phosphate <-> 3-Phospho-D-glyceroyl phosphate + H+ + Nicotinamide adenine dinucleotide - reduced | cytosol | 1.2.1.59 | WP_027347290.1 or WP_027348152.1 | -
Glyceraldehyde-3-phosphate dehydrogenase (NAD(P)+) (phosphorylating) | 3-Phospho-D-glyceroyl phosphate + H+ + Nicotinamide adenine dinucleotide phosphate - reduced -> Glyceraldehyde 3-phosphate + Nicotinamide adenine dinucleotide phosphate + Phosphate | cytosol | 1.2.1.59 | WP_027348152.1 | -
Phosphoglycerate kinase | 3-Phospho-D-glycerate + ATP <-> 3-Phospho-D-glyceroyl phosphate + ADP | cytosol | 2.7.2.3 | WP_027348151.1 | -
Glucose-6-phosphate isomerase | D-Glucose 6-phosphate <-> D-Fructose 6-phosphate | cytosol | 5.3.1.9 | WP_027347635.1 | -
Phosphoglycerate mutase | D-Glycerate 2-phosphate <-> 3-Phospho-D-glycerate | cytosol | 5.4.2.12 | WP_027347301.1 | -
Glucose-6-phosphate phosphatase | D-Glucose 6-phosphate + H2O -> D-Glucose + Phosphate | cytosol | 3.1.3.9 | WP_027347614.1 | -
Hexokinase (D-glucose:ATP) | ATP + D-Glucose -> ADP + D-Glucose 6-phosphate + H+ | cytosol | 2.7.1.2 | WP_027348080.1 or WP_027348408.1 | -
1,4-alpha-glucan branching enzyme (glycogen -> bglycogen) | Glycogen -> Branching glycogen | cytosol | 2.4.1.18 | WP_027347340.1 | -
Glycogen phosphorylase | Branching glycogen + Phosphate -> D-Glucose 1-phosphate | cytosol | 2.4.1.1 | WP_027347336.1 or WP_027348059.1 | -
Glucose-1-phosphate adenylyltransferase | ATP + D-Glucose 1-phosphate + H+ -> ADPglucose + Diphosphate | cytosol | 2.7.7.27 | WP_027347338.1 or WP_027347339.1 or WP_027347605.1 | -
Glycogen synthase (ADPGlc) | ADPglucose -> ADP + Glycogen + H+ | cytosol | 2.4.1.21 | WP_027347337.1 | -
Glycogen phosphorylase | Glycogen + Phosphate -> D-Glucose 1-phosphate | cytosol | - | WP_027347336.1 or WP_027347340.1 or WP_027348059.1 | -